A KEGG organism pathway
Organism: Bacillus selenitireducens (Prokaryotes > Bacteria > Bacilli > Salisediminibacterium)
Genes are placed on KEGG's reference pathway by orthology. The organism may not use every step.

Reactions
  Malonyl-CoA + Acyl-carrier protein => Malonyl-[acyl-carrier protein]. Malonyl-CoA + Acyl-carrier protein <=> CoA + Malonyl-[acyl-carrier protein] (R01626, EC 2.3.1.39). Catalysed by [acyl-carrier-protein] S-malonyltransferase: Bsel_1709.
  Apo-[acyl-carrier protein] => Acyl-carrier protein. CoA + Apo-[acyl-carrier protein] <=> Adenosine 3',5'-bisphosphate + Acyl-carrier protein (R01625, EC 2.7.8.7). Catalysed by holo-[acyl-carrier protein] synthase: Bsel_0528.

Other genes on the map
  Bsel_1711: acyl carrier protein [K02078]

The pathway described above: Mycolic acid biosynthesis - Bacillus selenitireducens
KEGG pathway bse00074
Class: Metabolism > Lipid metabolism
